Glycogen biosynthesis in Pseudoselenomonas ruminis

Class: Glycan biosynthesis. Proteins placed by automatic annotation (unreviewed entries).

Member: glucose-1-phosphate adenylyltransferase (EC 2.7.7.27). Genes: glgC (FZ040_05795, A0A5D6W7E9)
  alpha-D-glucose 1-phosphate + ATP + H(+) = ADP-alpha-D-glucose + diphosphate [RHEA:12120]
Member: starch synthase (EC 2.4.1.21). Genes: glgA (FZ040_05815, A0A5D6W6A1)
  [(1->4)-alpha-D-glucosyl](n) + ADP-alpha-D-glucose = [(1->4)-alpha-D-glucosyl](n+1) + ADP + H(+) [RHEA:18189]
Other members. Genes: glgB (FZ040_05810, A0A5D6W8U4)
